# Protein biosynthesis > organelle machinery > peptide deformylation > formylmethionine deformylase (PDF)

Organism: Zostera marina
Source: MapMan bin assignment (PLAZA 5.0)

Genes assigned to this bin (2):
- Zosma04g05080
- Zosma06g24760

Identifier: 17.7.6.1
Parent bin: Protein biosynthesis > organelle machinery > peptide deformylation
